Pathway: Ubiquinone and other terpenoid-quinone biosynthesis - Halorarum salinum
KEGG pathway halu00130
Organism: Halorarum salinum (Prokaryotes > Archaea > Methanobacteriota > Halorarum)
Projected from a reference pathway through KEGG orthologs, so not all of it need apply to this organism.
Only part of this genome's gene assignments is listed here.
Class: Metabolism > Metabolism of cofactors and vitamins

Ubiquinone (UQ), also called coenzyme Q, and plastoquinone (PQ) are electron carriers in oxidative phosphorylation and photosynthesis, respectively. The quinoid nucleus of ubiquinone is derived from the shikimate pathway; 4-hydroxybenzoate is directly formed from chorismate in bacteria, while it can be formed from either chorismate or tyrosine in yeast. The following biosynthesis of terpenoid moiety involves reactions of prenylation, decarboxylation, and three hydroxylations alternating with three methylations. The order of these reactions are somewhat different between bacteria and yeast. Phylloquinone (vitamin K1), menaquinone (vitamin K2), and tocopherol (vitamin E) are fat-soluble vitamins. Phylloquinone is a compound present in all photosynthetic plants serving as a cofactor for photosystem I-mediated electron transport. Menaquinone is an obligatory component of the electron-transfer pathway in bacteria.

Reactions:
Isochorismate => 2-Succinyl-5-enolpyruvyl-6-hydroxy-3-cyclohexene-1-carboxylate. Isochorismate + 2-Oxoglutarate <=> 2-Succinyl-5-enolpyruvyl-6-hydroxy-3-cyclohexene-1-carboxylate + CO2 (R08165, EC 2.2.1.9). Catalysed by 2-succinyl-5-enolpyruvyl-6-hydroxy-3-cyclohexene-1-carboxylate synthase: menD (HUG12_10430).
